Organism: Rhodovulum adriaticum. Proteins placed by automatic annotation (unreviewed entries).

Sub-pathway: succinyl-CoA from propanoyl-CoA
Step 1 of 3: propionyl-CoA carboxylase (EC 6.4.1.3). Genes: EV656_110113 (A0A4R2NKF9)
  propanoyl-CoA + hydrogencarbonate + ATP = (S)-methylmalonyl-CoA + ADP + phosphate + H(+) [RHEA:23720]

Pathway: propanoyl-CoA degradation (metabolic intermediate metabolism) in Rhodovulum adriaticum.
